One subsystem of EMBL GEMs Erythrobacter gangjinensis CGMCC1 15024, a genome-scale metabolic model of Erythrobacter gangjinensis CGMCC1 15024: 7 reactions and 8 genes.
The model file names no subsystems; reactions are grouped by the subsystem or pathway that their identifiers have in BiGG, VMH, KEGG or MetaCyc, so a group may be only a fragment of its pathway.

reaction | equation | compartment | EC | gene rule | PMID
Phosphoglycerate dehydrogenase | 3-Phospho-D-glycerate + NAD+ -> 3-Phosphohydroxypyruvate + H+ + NADH | cytosol | 1.1.1.95 | WP_047007708.1 | -
Phosphoserine transaminase | 3-Phosphohydroxypyruvate + L-Glutamate -> 2-Oxoglutarate + O-Phospho-L-serine | cytosol | 2.6.1.52 | WP_047007427.1 | -
Phosphoserine phosphatase (L-serine) | H2O + O-Phospho-L-serine -> Phosphate + L-Serine | cytosol | 3.1.3.3 | WP_047006475.1 | -
Glycine hydroxymethyltransferase, reversible | L-Serine + 5,6,7,8-Tetrahydrofolate <-> Glycine + H2O + 5,10-Methylenetetrahydrofolate | cytosol | 2.1.2.1 | WP_047005677.1 | -
Glycine C-acetyltransferase | Acetyl-CoA + Glycine <-> L-2-Amino-3-oxobutanoate + CoA | cytosol | 2.3.1.37 | WP_047005695.1 | -
L-serine deaminase | L-Serine -> Ammonium + Pyruvate | cytosol | 4.3.1.19 | WP_047006327.1 or WP_047006718.1 | -
L-threonine dehydrogenase | NAD+ + L-Threonine -> L-2-Amino-3-oxobutanoate + H+ + NADH | cytosol | 1.1.1.103 | WP_047005694.1 | -

Genes: WP_047005677.1, WP_047005695.1, WP_047007708.1, WP_047007427.1, WP_047006475.1, WP_047006327.1, WP_047006718.1, WP_047005694.1

Subsystem: Glycine and Serine Metabolism